Organism: Pseudooceanicola atlanticus. Proteins placed by automatic annotation (unreviewed entries).

Member: enoyl-[acyl-carrier-protein] reductase (NADH) (EC 1.3.1.9). Genes: ATO9_16570 (A0A0A0EC37), ATO9_01835 (A0A0A0EIP8)
  a 2,3-saturated acyl-[ACP] + NAD(+) = a (2E)-enoyl-[ACP] + NADH + H(+) [RHEA:10240]
Member: beta-ketoacyl-[acyl-carrier-protein] synthase III (EC 2.3.1.180). Genes: fabH (ATO9_08340, A0A0A0ECP1)
  malonyl-[ACP] + acetyl-CoA + H(+) = 3-oxobutanoyl-[ACP] + CO2 + CoA [RHEA:12080]
Member: 3-hydroxyacyl-[acyl-carrier-protein] dehydratase (EC 4.2.1.59). Genes: ATO9_01820 (A0A0A0EH11)
  a (3R)-hydroxyacyl-[ACP] = a (2E)-enoyl-[ACP] + H2O [RHEA:13097]
Member: 3-oxoacyl-[acyl-carrier-protein] reductase (EC 1.1.1.100). Genes: ATO9_16455 (A0A0A0EB06)
  a (3R)-hydroxyacyl-[ACP] + NADP(+) = a 3-oxoacyl-[ACP] + NADPH + H(+) [RHEA:17397]
Member: beta-ketoacyl-[acyl-carrier-protein] synthase I (EC 2.3.1.41); beta-ketoacyl-[acyl-carrier-protein] synthase II (EC 2.3.1.179). Genes: ATO9_09165 (A0A0A0EES2)
  a fatty acyl-[ACP] + malonyl-[ACP] + H(+) = a 3-oxoacyl-[ACP] + holo-[ACP] + CO2 [RHEA:22836]
  (9Z)-hexadecenoyl-[ACP] + malonyl-[ACP] + H(+) = 3-oxo-(11Z)-octadecenoyl-[ACP] + holo-[ACP] + CO2 [RHEA:55040]
Other members. Genes: ATO9_09620 (A0A0A0EEY0), acpP (ATO9_09190, A0A0A0EFN4), ATO9_10210 (A0A0A0EG03)

Pathway: fatty acid biosynthesis (lipid metabolism) in Pseudooceanicola atlanticus.
